Peroxisomal fatty acid beta-oxidation in Phycomyces blakesleeanus NRRL 1555(-)

Class: Lipid metabolism. Proteins placed by automatic annotation (unreviewed entries).

Member: acyl-CoA oxidase (EC 1.3.3.6). Genes: PHYBLDRAFT_112060 (A0A162XEQ9), PHYBLDRAFT_39274 (A0A162ZXN2), PHYBLDRAFT_155727 (A0A163DLT3), PHYBLDRAFT_179796 (A0A163E8A1), PHYBLDRAFT_38190 (A0A167MV78)
  a 2,3-saturated acyl-CoA + O2 = a (2E)-enoyl-CoA + H2O2 [RHEA:38959]
